# protein > synthesis > ribosomal protein > prokaryotic > chloroplast > 30S subunit > S15

Organism: Chlamydomonas reinhardtii
Source: MapMan bin assignment (MapMan 3, JGI v5.5)

Genes assigned to this bin (1):
- CHLRE_06g264300v5 (uncharacterized protein)

Identifier: 29.2.1.1.1.1.15
Parent bin: protein > synthesis > ribosomal protein > prokaryotic > chloroplast > 30S subunit
